A KEGG organism pathway
Organism: Streptomyces venezuelae (Prokaryotes > Bacteria > Actinomycetota > Streptomyces)
The steps and any description are KEGG's general ones. This genome's genes are matched to them by orthology.

## Reactions
  Glucosylceramide => N-Acylsphingosine. Glucosylceramide + H2O <=> D-Glucose + N-Acylsphingosine (R01498, EC 3.2.1.45). Catalysed by glucosylceramidase: SVEN_7349.
  Lactosylceramide => Glucosylceramide. Lactosylceramide + H2O <=> Glucosylceramide + D-Galactose (R03355, EC 3.2.1.23). Catalysed by beta-galactosidase: SVEN_6608.
  Gangliotriaosylceramide-II3 sulfate => Lactosylceramide sulfate. Gangliotriaosylceramide-II3 sulfate + H2O <=> Lactosylceramide sulfate + N-Acetyl-D-galactosamine (R12963, EC 3.2.1.52). Catalysed by hexosaminidase: SVEN_2574, SVEN_2710, SVEN_4536, SVEN_7362.
  GM4 => Galactosylceramide. Galactosylceramide + N-Acetylneuraminate <=> GM4 + H2O (R04018, EC 3.2.1.18). Catalysed by sialidase-1: SVEN_0307, SVEN_0771.
  Globoside => alpha-D-Galactosyl-(1->4)-beta-D-galactosyl-(1->4)-beta-D-glucosyl-(1<->1)-ceramide. alpha-D-Galactosyl-(1->4)-beta-D-galactosyl-(1->4)-beta-D-glucosyl-(1<->1)-ceramide + N-Acetyl-D-galactosamine <=> Globoside + H2O (R04184, EC 3.2.1.52). Catalysed by hexosaminidase: SVEN_2574, SVEN_2710, SVEN_4536, SVEN_7362.
  N-Acetyl-D-galactosaminyl-(N-acetylneuraminyl)-D-galactosyl-D-glucosylceramide => GM3. N-Acetyl-D-galactosaminyl-(N-acetylneuraminyl)-D-galactosyl-D-glucosylceramide + H2O <=> GM3 + N-Acetyl-D-galactosamine (R04586, EC 3.2.1.52). Catalysed by hexosaminidase: SVEN_2574, SVEN_2710, SVEN_4536, SVEN_7362.
  GM3 => Lactosylceramide. Lactosylceramide + N-Acetylneuraminate <=> GM3 + H2O (R03491, EC 3.2.1.18). Catalysed by sialidase-1: SVEN_0307, SVEN_0771.
  GA2 => Lactosylceramide. GA2 + H2O <=> Lactosylceramide + N-Acetyl-D-galactosamine (R03492, EC 3.2.1.52). Catalysed by hexosaminidase: SVEN_2574, SVEN_2710, SVEN_4536, SVEN_7362.
  D-Glucosylsphingosine => Sphingosine. D-Glucosylsphingosine + H2O <=> D-Glucose + Sphingosine (R13178, EC 3.2.1.45). Catalysed by glucosylceramidase: SVEN_7349.

This pathway is Sphingolipid metabolism - Streptomyces venezuelae.
KEGG pathway sve00600
Class: Metabolism > Lipid metabolism
